Pathway: Polyketide sugar unit biosynthesis - Brasilonema octagenarum
KEGG pathway box00523
Organism: Brasilonema octagenarum (Prokaryotes > Bacteria > Cyanobacteriota > Brasilonema)
The steps and any description are KEGG's general ones. This genome's genes are matched to them by orthology.
Only part of this genome's gene assignments is listed here.
Class: Metabolism > Metabolism of terpenoids and polyketides

## dTDP-L-Rha biosynthesis, Glc-1P => dTDP-L-Rha (module M00793, complete in this genome)
Step 1: D-Glucose 1-phosphate => dTDP-glucose. Reaction R02328.
Step 2: dTDP-glucose => dTDP-4-oxo-6-deoxy-D-glucose. dTDP-glucose <=> dTDP-4-oxo-6-deoxy-D-glucose + H2O (R06513, EC 4.2.1.46). Catalysed by dTDP-glucose 4,6-dehydratase: rfbB (DP113_05120), rfbB (DP113_16575).
Step 3: dTDP-4-oxo-6-deoxy-D-glucose <=> dTDP-4-dehydro-beta-L-rhamnose (R06514, EC 5.1.3.13). Catalysed by dTDP-4-dehydrorhamnose 3,5-epimerase: rfbC (DP113_09030), rfbC (DP113_16585).
Step 4: dTDP-4-dehydro-beta-L-rhamnose => dTDP-L-rhamnose. Reaction R02777.

## Modules complete in this genome
* dTDP-L-Rha biosynthesis, Glc-1P => dTDP-L-Rha (M00793)
